RNA processing > RNA modification
Zostera marina, MapMan bin assignment (PLAZA 5.0)

Identifier: 16.5
Parent bin: RNA processing
Child terms with annotated genes: RNA processing > RNA modification > adenosine deamination (3); RNA processing > RNA modification > histidine-tRNA maturation (2); RNA processing > RNA modification > tRNA-derived fragment biogenesis (6); RNA processing > RNA modification > N6-threonylcarbamoylation (10); RNA processing > RNA modification > pseudouridylation (18); RNA processing > RNA modification > dihydrouridylation (4); RNA processing > RNA modification > thiolation (7); RNA processing > RNA modification > methylthiolation (1); RNA processing > RNA modification > tRNA methylation (21); RNA processing > RNA modification > mRNA methylation (23); RNA processing > RNA modification > acetylation (3)

RNA processing > RNA modification > adenosine deamination (3):
Zosma04g18100, Zosma03g05930, Zosma06g19960

RNA processing > RNA modification > histidine-tRNA maturation (2):
- Zosma05g09230
- Zosma15g00150

RNA processing > RNA modification > tRNA-derived fragment biogenesis (6):
Zosma05g01390, Zosma05g01400, Zosma05g08480, Zosma05g08490, Zosma05g08570, Zosma06g00890

RNA processing > RNA modification > N6-threonylcarbamoylation (10):
Zosma01g03640 Zosma01g41520 Zosma02g06230 Zosma03g24410 Zosma04g08250 Zosma04g08460 Zosma05g06070 Zosma05g13720 Zosma06g12690 Zosma06g15840

RNA processing > RNA modification > pseudouridylation (18):
- Zosma01g34320
- Zosma04g26360
- Zosma04g14510
- Zosma02g24720
- Zosma04g18340
- Zosma03g13880
- Zosma06g00520
- Zosma03g06870
- Zosma05g23700
- Zosma01g34630
- Zosma06g19760
- Zosma04g17100
- Zosma02g24020
- Zosma01g34620
- Zosma01g27730
- Zosma02g22800
- Zosma06g00440
- Zosma01g02450

RNA processing > RNA modification > dihydrouridylation (4):
Zosma03g16430, Zosma03g22890, Zosma01g31180, Zosma02g16600

RNA processing > RNA modification > thiolation (7):
- Zosma05g19670
- Zosma05g31830
- Zosma02g23650
- Zosma01g15310
- Zosma01g24690
- Zosma03g32950
- Zosma03g02250

RNA processing > RNA modification > methylthiolation (1):
Zosma02g04780

RNA processing > RNA modification > tRNA methylation (21):
- Zosma06g19720
- Zosma01g29730
- Zosma06g22560
- Zosma05g31710
- Zosma01g41730
- Zosma01g38900
- Zosma06g10590
- Zosma01g00850
- Zosma06g00340
- Zosma01g29910
- Zosma01g11350
- Zosma05g00940
- Zosma06g26360
- Zosma04g20420
- Zosma04g23110
- Zosma02g20770
- Zosma01g03330
- Zosma03g00090
- Zosma06g04360
- Zosma03g19680
- Zosma01g37110

RNA processing > RNA modification > mRNA methylation (23):
Zosma06g12880, Zosma06g12910, Zosma04g08880, Zosma03g25590, Zosma02g24620, Zosma06g18660, Zosma04g23250, Zosma04g06080, Zosma01g25880, Zosma05g17280, Zosma05g33720, Zosma02g09190, Zosma05g25760, Zosma02g04030, Zosma02g16860, Zosma04g26570, Zosma04g06230, Zosma05g10320, Zosma04g04650, Zosma02g05470, Zosma02g04020, Zosma04g06060, Zosma02g09200

RNA processing > RNA modification > acetylation (3):
Zosma01g37420, Zosma04g09040, Zosma06g08650
